A KEGG organism pathway
Organism: Camelina sativa (false flax) (Eukaryotes > Plants > Eudicots > Mustard family)
The steps and any description are KEGG's general ones. This genome's genes are matched to them by orthology.

Genes:
  104781587: aladin [K14320]
  104791981: aladin [K14320]
  104712351: aladin-like [K14320]
  104713181: zinc finger CCCH domain-containing protein 16 isoform X1 [K14321]
  104702275: zinc finger CCCH domain-containing protein 16-like isoform X1 [K14321]
  104753854: zinc finger CCCH domain-containing protein 16-like [K14321]
  104772028: protein GLE1 [K18723]
  104738432: protein GLE1-like [K18723]
  104755593: protein GLE1 [K18723]
  GLE1 (104739967): protein GLE1-like [K18723]
  104748215: protein GLE1-like [K18723]
  104781164: DEAD-box ATP-dependent RNA helicase 38-like [K18655; EC 5.6.2.7]
  104791574: DEAD-box ATP-dependent RNA helicase 38 [K18655; EC 5.6.2.7]
  104711868: DEAD-box ATP-dependent RNA helicase 38 [K18655; EC 5.6.2.7]
  104714309: protein RAE1 [K14298]
  104752453: protein RAE1 [K14298]
  104703368: protein RAE1 [K14298]
  104750155: nuclear pore complex protein NUP98B-like isoform X1 [K14297]
  104759148: nuclear pore complex protein NUP98A-like [K14297]
  104750156: nuclear pore complex protein NUP98B-like [K14297]
  104768717: nuclear pore complex protein NUP98A isoform X1 [K14297]
  104787187: nuclear pore complex protein NUP98B-like [K14297]
  104743210: nuclear pore complex protein NUP98A-like [K14297]
  104714308: nuclear pore complex protein NUP96 [K14297]
  104752451: nuclear pore complex protein NUP96 isoform X1 [K14297]
  104703367: nuclear pore complex protein NUP96 [K14297]
  104700792: nuclear pore complex protein NUP98B-like isoform X1 [K14297]
  104758833: nuclear pore complex protein NUP214-like isoform X1 [K14317]
  104778424: nuclear pore complex protein NUP214-like [K14317]
  104744174: LOW QUALITY PROTEIN: nuclear pore complex protein NUP214-like [K14317]
  104768763: nuclear pore complex protein NUP88 [K14318]
  104708545: nuclear pore complex protein NUP88-like [K14318]
  104734574: nuclear pore complex protein NUP88-like [K14318]
  104788651: RAN GTPase-activating protein 1-like [K14319]
  104770291: RAN GTPase-activating protein 2-like [K14319]
  104735997: RAN GTPase-activating protein 2-like [K14319]
  104748043: RAN GTPase-activating protein 2 [K14319]
  104749001: RAN GTPase-activating protein 1 [K14319]
  104703622: RAN GTPase-activating protein 2-like [K14319]
  104764284: RAN GTPase-activating protein 2-like [K14319]
  104706253: RAN GTPase-activating protein 2 [K14319]
  104699565: RAN GTPase-activating protein 1-like [K14319]
  104786301: ubiquitin-conjugating enzyme E2 2-like [K10577]
  104781697: SUMO-conjugating enzyme SCE1 [K10577]
  104712472: SUMO-conjugating enzyme SCE1 [K10577]
  104792081: SUMO-conjugating enzyme SCE1 [K10577]
  104700176: ubiquitin-conjugating enzyme E2 D2-like [K10577]
  104722116: SUMO-conjugating enzyme UBC9 [K10577]
  104730567: SUMO-conjugating enzyme UBC9 [K10577]
  104749586: ubiquitin-conjugating enzyme E2 2-like [K10577]
  104717429: SUMO-conjugating enzyme UBC9-like [K10577]
  104741932: nuclear pore complex protein NUP160 isoform X1 [K14303]
  104779055: nuclear pore complex protein NUP160-like [K14303]
  104729974: nuclear pore complex protein NUP85-like [K14304]
  104721529: nuclear pore complex protein NUP85 [K14304]
  104716876: nuclear pore complex protein NUP85 [K14304]
  104763818: protein transport protein SEC13 homolog A [K14004]
  104749891: protein transport protein SEC13 homolog B [K14004]
  104786668: protein transport protein SEC13 homolog B-like [K14004]
  104777961: protein transport protein SEC13 homolog A-like [K14004]
  104744221: protein transport protein SEC13 homolog A-like [K14004]
  104700496: protein transport protein SEC13 homolog B-like [K14004]
  104765220: nuclear pore complex protein NUP107-like [K14301]
  109124617: nuclear pore complex protein NUP107 [K14301]
  104778956: nuclear pore complex protein NUP107 [K14301]
  104766532: nuclear pore complex protein NUP133-like [K14300]
  104747169: nuclear pore complex protein NUP133 isoform X1 [K14300]
  104698813: nuclear pore complex protein NUP133-like isoform X3 [K14300]
  104704069: protein SEH1 [K14299]
  109124713: protein SEH1 [K14299]
  104714797: protein SEH1-like [K14299]
  104717105: nuclear pore complex protein NUP43 [K14305]
  104730218: nuclear pore complex protein NUP43-like [K14305]
  104721756: nuclear pore complex protein NUP43-like [K14305]
  104783052: nuclear pore complex protein NUP62-like [K14306]
  104793454: nuclear pore complex protein NUP62-like [K14306]
  104784832: nuclear pore complex protein NUP62-like [K14306]
  104729477: nuclear pore complex protein NUP58-like isoform X1 [K14307]
  104721072: nuclear pore complex protein NUP58-like [K14307]
  104716432: nuclear pore complex protein NUP58-like [K14307]
  104741331: nuclear pore complex protein NUP54 [K14308]
  104776766: nuclear pore complex protein NUP54 [K14308]
  104757040: nuclear pore complex protein NUP54 [K14308]
  104761076: nuclear pore complex protein NUP205-like isoform X1 [K14310]
  104728777: nuclear pore complex protein NUP205-like [K14310]
  104725563: nuclear pore complex protein NUP205 isoform X1 [K14310]
  104727470: uncharacterized protein LOC104727470 [K14311]
  104729180: uncharacterized protein LOC104729180 isoform X1 [K14311]
  104716157: uncharacterized protein LOC104716157 isoform X1 [K14311]
  104778722: nuclear pore complex protein NUP155-like [K14312]
  104743311: nuclear pore complex protein NUP155 [K14312]
  104721551: nuclear pore complex protein NUP155-like [K14312]
  104733168: nuclear pore complex protein NUP155 [K14312]
  104755791: nuclear pore complex protein NUP155 isoform X2 [K14312]
  104788827: nuclear pore complex protein NUP93A-like [K14309]
  109124707: nuclear pore complex protein NUP93A [K14309]
  104712404: nuclear pore complex protein NUP93B [K14309]
  104793076: nuclear pore complex protein NUP93A [K14309]
  104792023: nuclear pore complex protein NUP93B-like [K14309]
  104765468: nuclear pore complex protein NUP35 [K14313]
  104781202: nuclear pore complex protein NUP35-like [K14313]
  104745961: nuclear pore complex protein NUP35-like [K14313]
  104712933: uncharacterized protein LOC104712933 [K14315]
  104751180: uncharacterized protein LOC104751180 [K14315]
  104702023: uncharacterized protein LOC104702023 isoform X1 [K14315]
  104728404: nuclear pore complex protein GP210 [K14314]
  104733946: nuclear pore complex protein GP210-like [K14314]
  104719708: nuclear pore complex protein GP210-like [K14314]
  104744316: uncharacterized protein LOC104744316 [K20724]
  109124816: uncharacterized protein LOC109124816 isoform X1 [K20724]
  104765471: uncharacterized protein LOC104765471 [K20724]
  104752362: nuclear-pore anchor [K09291]
  104703280: nuclear-pore anchor-like [K09291]
  104714217: nuclear-pore anchor-like isoform X1 [K09291]
  104764244: importin subunit alpha-7 isoform X1 [K15042]
  104760914: importin subunit alpha-5-like [K15042]
  104763283: importin subunit alpha-1-like [K15042]
  104761207: importin subunit alpha-8-like [K15042]
  104764377: importin subunit alpha-1 isoform X2 [K15042]
  104739522: importin subunit alpha-4 [K15042]
  104726806: importin subunit alpha-1 [K15042]
  104708835: importin subunit alpha-9 isoform X1 [K15042]
  109124607: importin subunit alpha-4 isoform X1 [K15042]
  104725709: importin subunit alpha-8-like [K15042]
  104789456: importin subunit alpha-1-like [K15042]
  104778532: importin subunit alpha-6-like [K15042]
  104789615: importin subunit alpha-1-like [K15042]
  104778639: importin subunit alpha-4-like [K15042]
  104751595: importin subunit alpha-1-like [K15042]
  104725424: importin subunit alpha-1-like [K15042]
  104772412: importin subunit alpha-1-like [K15042]
  104753541: importin subunit alpha-1-like [K15042]
  104768474: importin subunit alpha-9 [K15042]
  109130189: importin subunit alpha-6-like [K15042]
  104778533: importin subunit alpha-6-like [K15042]
  104709806: importin subunit alpha-3-like [K15042]
  104726944: importin subunit alpha-8-like isoform X1 [K15042]
  104737569: importin subunit alpha-3 [K15042]
  104744847: importin subunit alpha-1 [K15042]
  104713757: importin subunit alpha-3 [K15042]
  104723519: importin subunit alpha-2 [K15042]
  104703276: importin subunit alpha-6-like [K15042]
  104725425: importin subunit alpha-1-like [K15042]
  104725427: importin subunit alpha-5-like [K15042]
  104754369: importin subunit alpha-6 [K15042]
  104715376: importin subunit alpha-7-like isoform X1 [K15042]
  104755117: importin subunit alpha-4 [K15042]
  104732019: importin subunit alpha-2 [K15042]
  104744720: importin subunit alpha-7 isoform X1 [K15042]
  104723755: importin subunit alpha-5-like [K15042]
  104734320: importin subunit alpha-9-like [K15042]
  104723744: importin subunit alpha-8-like [K15042]
  104764586: importin subunit beta-1-like [K14293]
  104764587: importin subunit beta-1-like [K14293]
  104761365: importin subunit beta-1 [K14293]
  104747100: importin subunit beta-1-like [K14293]
  104745052: importin subunit beta-1 [K14293]
  104745053: importin subunit beta-1-like [K14293]
  104747012: importin subunit beta-1-like [K14293]
  104725865: importin subunit beta-1 [K14293]
  104728578: importin subunit beta-1-like isoform X2 [K14293]
  104766998: transportin-1-like [K18752]
  104766999: transportin-1-like [K18752]
  104708428: transportin-1-like [K18752]
  104791627: transportin-1-like [K18752]
  104748773: transportin-1-like [K18752]
  104747489: transportin-1 [K18752]
  104763637: transportin MOS14-like [K15436]
  104771869: importin-13 isoform X1 [K15436]
  104740240: transportin MOS14 [K15436]
  104755570: importin-13-like isoform X1 [K15436]
  104739950: importin-13-like isoform X1 [K15436]
  104726858: transportin MOS14-like [K15436]
  104717466: importin-4-like [K20221]
  104722155: importin-4-like isoform X1 [K20221]
  104733261: importin-4-like [K20221]
  104787309: importin-5 [K20222]
  104700960: importin-5-like [K20222]
  109124471: importin-5-like [K20222]
  104770352: importin-5 [K20222]
  104706316: importin-5 [K20222]
  104736048: importin-5 [K20222]
  104781811: importin beta-like SAD2 homolog [K20223]
  104786450: importin beta-like SAD2 [K20223]
  104788139: importin beta-like SAD2 homolog [K20223]
  104749705: importin beta-like SAD2 [K20223]
  104700301: importin beta-like SAD2 isoform X2 [K20223]
  104741239: importin-9-like [K20224]
  104756925: importin-9-like [K20224]
  104776671: importin-9 [K20224]
  104764589: importin-11-like [K25201]
  104745055: importin-11-like isoform X1 [K25201]
  104722492: snurportin-1 [K13151]
  104730956: snurportin-1-like [K13151]
  104717787: snurportin-1 [K13151]
  104763936: protein EXPORTIN 1B-like [K14290]
  109124752: protein EXPORTIN 1A isoform X1 [K14290]
  104747974: protein EXPORTIN 1B-like [K14290]
  104783082: protein EXPORTIN 1B [K14290]
  104705996: protein EXPORTIN 1A-like [K14290]
  104769990: protein EXPORTIN 1A [K14290]
  104788737: exportin-2-like [K18423]
  104789110: exportin-2-like [K18423]
  104742269: exportin-2-like [K18423]
  104783230: exportin-2 [K18423]
  104793628: exportin-2-like [K18423]
  104701941: exportin-T-like [K14288]
  104751105: exportin-T [K14288]
  104744553: exportin-4-like isoform X1 [K25203]
  104703332: exportin-4-like [K25203]
  104764075: exportin-4-like isoform X1 [K25203]
  104764143: protein HASTY 1 isoform X1 [K14289]
  104771241: protein HASTY 1-like [K14289]
  104738251: protein HASTY 1-like [K14289]
  104709479: protein HASTY 1-like [K14289]
  104744631: protein HASTY 1 isoform X1 [K14289]
  104707652: protein HASTY 1-like [K14289]
  104772137: exportin-7-like [K18460]
  104709918: exportin-7-like [K18460]
  104734616: exportin-7-like isoform X1 [K18460]
  104761548: GTP-binding nuclear protein Ran-3 [K07936]
  104763466: GTP-binding nuclear protein Ran-4-like [K07936]
  104763467: GTP-binding nuclear protein Ran-4-like [K07936]
  109124951: GTP-binding nuclear protein Ran-3 [K07936]
  104706338: GTP-binding nuclear protein Ran-1 [K07936]
  104706340: GTP-binding nuclear protein Ran-1 isoform X2 [K07936]
  104706343: GTP-binding nuclear protein Ran-2 [K07936]
  104736071: GTP-binding nuclear protein Ran-1 [K07936]
  104736073: GTP-binding nuclear protein Ran-2 [K07936]
  104726041: GTP-binding nuclear protein Ran1A-like [K07936]
  104770377: GTP-binding nuclear protein Ran-1 [K07936]
  104770378: GTP-binding nuclear protein Ran-2 [K07936]
  104726066: GTP-binding nuclear protein Ran-3 [K07936]
  104731531: GTP-binding nuclear protein Ran-3 [K07936]
  104731367: GTP-binding nuclear protein Ran-2-like isoform X1 [K07936]
  104762145: elongation factor 1-alpha 1 [K03231]
  104762149: elongation factor 1-alpha 1 [K03231]
  104766042: elongation factor 1-alpha 1 [K03231]
  104766053: elongation factor 1-alpha 1 [K03231]
  104782387: elongation factor 1-alpha 1 [K03231]
  104792755: elongation factor 1-alpha 1 [K03231]
  104754971: elongation factor 1-alpha 1 [K03231]
  104785505: elongation factor 1-alpha 1 [K03231]
  104754969: elongation factor 1-alpha 1 [K03231]
  104754972: elongation factor 1-alpha 1 [K03231]
  104726628: elongation factor 1-alpha 1 [K03231]
  104726631: elongation factor 1-alpha 1 [K03231]
  104739376: elongation factor 1-alpha 1 [K03231]
  104739378: elongation factor 1-alpha 1 isoform X1 [K03231]
  104737777: elongation factor 1-alpha 1 isoform X3 [K03231]
  104765921: phosphorylated adapter RNA export protein-like isoform X1 [K14291]
  104785401: uncharacterized protein LOC104785401 [K14291]
  104746449: phosphorylated adapter RNA export protein [K14291]
  104766627: nuclear cap-binding protein subunit 1-like [K12882]
  104793746: nuclear cap-binding protein subunit 1 [K12882]
  104747329: nuclear cap-binding protein subunit 1 [K12882]
  104760523: nuclear cap-binding protein subunit 2 [K12883]
  104725022: nuclear cap-binding protein subunit 2 isoform X1 [K12883]
  104771577: nuclear cap-binding protein subunit 2 [K12883]
  104790139: 60S ribosomal export protein NMD3-like [K07562]
  104779702: 60S ribosomal export protein NMD3-like [K07562]
  104758461: RNA-binding protein 8A-B-like isoform X2 [K12876]
  104778060: RNA-binding protein 8A-B-like [K12876]
  104742665: RNA-binding protein 8A-B [K12876]
  104773532: protein mago nashi homolog [K12877]
  104773747: protein mago nashi homolog isoform X1 [K12877]
  104703962: DEAD-box ATP-dependent RNA helicase 2-like [K13025; EC 5.6.2.7]
  104765843: DEAD-box ATP-dependent RNA helicase 2 [K13025; EC 5.6.2.7]
  104758447: DEAD-box ATP-dependent RNA helicase 34-like [K13025; EC 5.6.2.7]
  104784634: DEAD-box ATP-dependent RNA helicase 2 [K13025; EC 5.6.2.7]
  104746372: DEAD-box ATP-dependent RNA helicase 2-like isoform X3 [K13025; EC 5.6.2.7]
  104778046: DEAD-box ATP-dependent RNA helicase 34 [K13025; EC 5.6.2.7]
  104742650: DEAD-box ATP-dependent RNA helicase 34-like [K13025; EC 5.6.2.7]
  104745106: DEAD-box ATP-dependent RNA helicase 2-like [K13025; EC 5.6.2.7]
  104720899: pollen-specific leucine-rich repeat extensin-like protein 1 [K12875]
  104716251: apoptotic chromatin condensation inducer in the nucleus [K12875]
  104729289: apoptotic chromatin condensation inducer in the nucleus [K12875]
  104783140: histone deacetylase complex subunit SAP18 [K14324]
  104793526: histone deacetylase complex subunit SAP18-like [K14324]
  104784762: histone deacetylase complex subunit SAP18 [K14324]
  104775761: serine/arginine-rich splicing factor SR45 [K14325]
  104740343: serine/arginine-rich splicing factor SR45 [K14325]
  104755980: serine/arginine-rich splicing factor SR45-like [K14325]
  104773937: pinin-like [K13114]
  104740206: pinin-like [K13114]
  104755829: pinin-like [K13114]
  104783887: THO complex subunit 4C-like [K12881]
  104762109: THO complex subunit 4A-like isoform X2 [K12881]
  104787651: THO complex subunit 4C [K12881]
  104708890: THO complex subunit 4B [K12881]
  104719387: THO complex subunit 4D-like [K12881]
  104768422: THO complex subunit 4B [K12881]
  104734263: THO complex subunit 4B [K12881]
  104737312: THO complex subunit 4A [K12881]
  104724132: THO complex subunit 4D isoform X1 [K12881]
  104726593: THO complex subunit 4A [K12881]
  104750409: THO complex subunit 4C-like [K12881]
  104732657: THO complex subunit 4D [K12881]
  104701222: THO complex subunit 4C-like [K12881]
  104728505: regulator of nonsense transcripts 1 homolog [K14326; EC 5.6.2.5, 5.6.2.3]
  104760197: regulator of nonsense transcripts 1 homolog [K14326; EC 5.6.2.5, 5.6.2.3]
  104771972: regulator of nonsense transcripts 1 homolog [K14326; EC 5.6.2.5, 5.6.2.3]
  104782378: regulator of nonsense transcripts UPF2 isoform X1 [K14327]
  104792743: regulator of nonsense transcripts UPF2 [K14327]
  104785518: regulator of nonsense transcripts UPF2-like [K14327]
  104777390: regulator of nonsense transcripts UPF3 isoform X1 [K14328]
  104757742: regulator of nonsense transcripts UPF3 [K14328]
  104743765: regulator of nonsense transcripts UPF3-like [K14328]
  104735129: DEAD-box ATP-dependent RNA helicase 56-like [K12812; EC 5.6.2.7]
  104735131: DEAD-box ATP-dependent RNA helicase 56 [K12812; EC 5.6.2.7]
  104769336: DEAD-box ATP-dependent RNA helicase 56-like isoform X1 [K12812; EC 5.6.2.7]
  104769337: DEAD-box ATP-dependent RNA helicase 56 isoform X1 [K12812; EC 5.6.2.7]
  104705381: DEAD-box ATP-dependent RNA helicase 56-like isoform X1 [K12812; EC 5.6.2.7]
  104705382: DEAD-box ATP-dependent RNA helicase 56-like isoform X1 [K12812; EC 5.6.2.7]
  104786766: serine/arginine repetitive matrix protein 1 isoform X1 [K13171]
  104749958: serine/arginine repetitive matrix protein 1-like [K13171]
  104700582: serine/arginine repetitive matrix protein 1-like isoform X1 [K13171]
  104770122: partner of Y14 and mago-like [K14294]
  104755389: partner of Y14 and mago-like [K14294]
  104739781: partner of Y14 and mago [K14294]
  104769177: THO complex subunit 1 [K12878]
  104708129: THO complex subunit 1-like [K12878]
  104734985: THO complex subunit 1-like isoform X1 [K12878]
  104778891: THO complex subunit 2-like [K12879]
  104756998: THO complex subunit 2-like [K12879]
  104743542: THO complex subunit 2 [K12879]
  104776734: THO complex subunit 2-like [K12879]
  104757992: THO complex subunit 5A [K13174]
  104760665: THO complex subunit 5B isoform X1 [K13174]
  104771433: THO complex subunit 5B-like [K13174]
  104742217: THO complex subunit 5A [K13174]
  104777619: LOW QUALITY PROTEIN: THO complex subunit 5A [K13174]
  104725182: THO complex subunit 5B-like isoform X1 [K13174]
  104767143: THO complex subunit 6 [K13175]
  104748873: THO complex subunit 6-like [K13175]
  104747878: THO complex subunit 6-like [K13175]
  104701358: THO complex subunit 6-like [K13175]
  104763919: THO complex subunit 7B [K13176]
  104781227: THO complex subunit 7B [K13176]
  104769967: THO complex subunit 7A-like [K13176]
  104735716: THO complex subunit 7A [K13176]
  104744381: THO complex subunit 7B-like [K13176]
  104705974: THO complex subunit 7A-like [K13176]
  104761668: THO complex subunit 3 [K12880]
  104732790: THO complex subunit 3 [K12880]
  104726161: THO complex subunit 3 [K12880]

Name of this pathway: Nucleocytoplasmic transport - Camelina sativa (false flax)
KEGG pathway csat03013
Class: Genetic Information Processing > Translation

The exchange of molecules between the nucleus and cytoplasm is mediated through nuclear pore complexes (NPCs) embedded in the nuclear envelope. The NPC is composed of highly conserved, distinct structural modules: the inner pore ring, the cytoplasmic and nuclear rings as well as the cytoplasmic filaments and the nuclear basket. Nuclear transport receptors (e.g. importins and exportins) mediate translocation of cargos through the NPC. Cargo proteins harbouring a nuclear export signal (NES) bind to exportins and Ran-GTP to form an export complex in the nucleoplasm. Nuclear export of bulk mRNA is provided by the non-karyopherin transport proteins TAP-p15 in a Ran-GTP-independent manner. Several EJC factors are known to function in mRNA export.

Related pathways:
  mRNA surveillance pathway
